One subsystem of EMBL GEMs Amycolatopsis balhimycina FH 1894 DSM 44591, a genome-scale metabolic model of Amycolatopsis balhimycina FH 1894 DSM 44591: 5 reactions and 3 genes.
The model file names no subsystems; reactions are grouped by the subsystem or pathway that their identifiers have in BiGG, VMH, KEGG or MetaCyc, so a group may be only a fragment of its pathway.

- D-Galactarate [extracellular space] + H+ [extracellular space] <=> D-Galactarate [cytosol] + H+ [cytosol]. D-galactarte transport via proton symport, reversible, encoded by WP_020646020.1.
- D-Glucarate [extracellular space] + H+ [extracellular space] <=> D-Glucarate [cytosol] + H+ [cytosol]. D-glucarate transport via proton symport, reversible, encoded by WP_020646020.1.
- 4-Aminobutanoate [cytosol] + L-Glutamate [extracellular space] <=> L-Glutamate [cytosol] + 4-Aminobutanoate [extracellular space]. 4-aminobutyrate/glutamate antiport, encoded by WP_026469408.1.
- 3-hydroxycinnamic acid [extracellular space] + H+ [extracellular space] <=> 3-hydroxycinnamic acid [cytosol] + H+ [cytosol]. 3-hydroxycinnamic acid transport via proton symport, reversible, encoded by WP_020641836.1.
- 3-(3-hydroxy-phenyl)propionate [extracellular space] + H+ [extracellular space] <=> 3-(3-hydroxy-phenyl)propionate [cytosol] + H+ [cytosol]. 3-(3-hydroxyphenyl)propionate transport via proton symport, reversible, encoded by WP_020641836.1.

Subsystem: Putative Transporters